# RNA processing > organelle machinery > RNA modification > C-to-U RNA editing > PPR-type RNA editing factor activities > RNA editing factor (SLG1)

Organism: Brassica oleracea
Source: MapMan bin assignment (PLAZA 5.0)

Genes assigned to this bin (1):
- BolC3t12970H

Identifier: 16.11.3.3.4.31
Parent bin: RNA processing > organelle machinery > RNA modification > C-to-U RNA editing > PPR-type RNA editing factor activities
